DTTP biosynthesis in Brumicola pallidula DSM 14239 = ACAM 615

Class: Pyrimidine metabolism. Proteins placed by automatic annotation (unreviewed entries).

Member: thymidylate synthase (EC 2.1.1.45). Genes: thyA (GPAL_3125, K6Z1A0)
  dUMP + (6R)-5,10-methylene-5,6,7,8-tetrahydrofolate = 7,8-dihydrofolate + dTMP [RHEA:12104]
